FAD biosynthesis in Leptospira neocaledonica

Class: Cofactor biosynthesis. Proteins placed by automatic annotation (unreviewed entries).

Sub-pathway: FAD from FMN
Step 1 of 1: FAD synthase (EC 2.7.7.2); riboflavin kinase (EC 2.7.1.26). Genes: ribF (CH365_15915, A0A2M9ZUZ7)
  FMN + ATP + H(+) = FAD + diphosphate [RHEA:17237]
  riboflavin + ATP = FMN + ADP + H(+) [RHEA:14357]
